A KEGG organism pathway
Organism: Paenibacillus sabinae (Prokaryotes > Bacteria > Bacilli > Paenibacillus)
The steps and any description are KEGG's general ones. This genome's genes are matched to them by orthology.

[Reaction sequence 1]
1. Pyruvate => (S)-2-Acetolactate. (S)-2-Acetolactate + CO2 <=> 2 Pyruvate (R00226, EC 2.2.1.6). Catalysed by acetolactate synthase I/II/III large subunit: PSAB_04105, PSAB_12875, PSAB_06615; acetolactate synthase I/III small subunit: PSAB_06620.
2. (S)-2-Acetolactate <=> 3-Hydroxy-3-methyl-2-oxobutanoic acid (R05071, EC 1.1.1.86). Catalysed by ketol-acid reductoisomerase: PSAB_06625.
3. 3-Hydroxy-3-methyl-2-oxobutanoic acid <=> (R)-2,3-Dihydroxy-3-methylbutanoate. (R)-2,3-Dihydroxy-3-methylbutanoate + NADP+ <=> 3-Hydroxy-3-methyl-2-oxobutanoic acid + NADPH + H+ (R04440, EC 1.1.1.86). Catalysed by ketol-acid reductoisomerase: PSAB_06625.
  Alternative to steps 2-3: (S)-2-Acetolactate => (R)-2,3-Dihydroxy-3-methylbutanoate. (R)-2,3-Dihydroxy-3-methylbutanoate + NADP+ <=> (S)-2-Acetolactate + NADPH + H+ (R04439, EC 1.1.1.86). Catalysed by ketol-acid reductoisomerase: PSAB_06625.
4. (R)-2,3-Dihydroxy-3-methylbutanoate => 3-Methyl-2-oxobutanoic acid. (R)-2,3-Dihydroxy-3-methylbutanoate <=> 3-Methyl-2-oxobutanoic acid + H2O (R04441, EC 4.2.1.9). Catalysed by dihydroxy-acid dehydratase: PSAB_07915, PSAB_22935.
5. 3-Methyl-2-oxobutanoic acid => L-Valine. L-Valine + 2-Oxoglutarate <=> 3-Methyl-2-oxobutanoic acid + L-Glutamate (R01214, EC 2.6.1.42). Catalysed by branched-chain amino acid aminotransferase: PSAB_18230.
6. New starting compound: 2-Oxobutanoate => (S)-2-Aceto-2-hydroxybutanoate. Pyruvate + 2-Oxobutanoate <=> (S)-2-Aceto-2-hydroxybutanoate + CO2 (R08648, EC 2.2.1.6). Catalysed by acetolactate synthase I/II/III large subunit: PSAB_04105, PSAB_12875, PSAB_06615; acetolactate synthase I/III small subunit: PSAB_06620.
7. (S)-2-Aceto-2-hydroxybutanoate <=> (R)-3-Hydroxy-3-methyl-2-oxopentanoate (R05069, EC 1.1.1.86). Catalysed by ketol-acid reductoisomerase: PSAB_06625.
8. (R)-3-Hydroxy-3-methyl-2-oxopentanoate <=> (R)-2,3-Dihydroxy-3-methylpentanoate. (R)-2,3-Dihydroxy-3-methylpentanoate + NADP+ <=> (R)-3-Hydroxy-3-methyl-2-oxopentanoate + NADPH + H+ (R05068, EC 1.1.1.86). Catalysed by ketol-acid reductoisomerase: PSAB_06625.
9. (R)-2,3-Dihydroxy-3-methylpentanoate => (S)-3-Methyl-2-oxopentanoic acid. (R)-2,3-Dihydroxy-3-methylpentanoate <=> (S)-3-Methyl-2-oxopentanoic acid + H2O (R05070, EC 4.2.1.9). Catalysed by dihydroxy-acid dehydratase: PSAB_07915, PSAB_22935.
10. (S)-3-Methyl-2-oxopentanoic acid => L-Isoleucine. L-Isoleucine + 2-Oxoglutarate <=> (S)-3-Methyl-2-oxopentanoic acid + L-Glutamate (R02199, EC 2.6.1.42). Catalysed by branched-chain amino acid aminotransferase: PSAB_18230.

[Reaction sequence 2]
1. 3-Methyl-2-oxobutanoic acid + Acetyl-CoA => alpha-Isopropylmalate. alpha-Isopropylmalate + CoA <=> Acetyl-CoA + 3-Methyl-2-oxobutanoic acid + H2O (R01213, EC 2.3.3.13). Catalysed by 2-isopropylmalate synthase: PSAB_05025, PSAB_09810, PSAB_06630.
2. alpha-Isopropylmalate <=> (2R,3S)-3-Isopropylmalate. alpha-Isopropylmalate <=> 2-Isopropylmaleate + H2O (R03968, EC 4.2.1.33). Catalysed by 3-isopropylmalate/(R)-2-methylmalate dehydratase large subunit: PSAB_15590; 3-isopropylmalate/(R)-2-methylmalate dehydratase small subunit: PSAB_15585. Then: (2R,3S)-3-Isopropylmalate <=> 2-Isopropylmaleate + H2O (R04001, EC 4.2.1.33). Catalysed by 3-isopropylmalate/(R)-2-methylmalate dehydratase large subunit: PSAB_15590; 3-isopropylmalate/(R)-2-methylmalate dehydratase small subunit: PSAB_15585.
3. (2R,3S)-3-Isopropylmalate => 4-Methyl-2-oxopentanoate. (2R,3S)-3-Isopropylmalate + NAD+ <=> (2S)-2-Isopropyl-3-oxosuccinate + NADH + H+ (R04426, EC 1.1.1.85). Catalysed by 3-isopropylmalate dehydrogenase: PSAB_06665. Then: 4-Methyl-2-oxopentanoate + CO2 <=> (2S)-2-Isopropyl-3-oxosuccinate (R01652). Non-enzymatic.

[Reaction sequence 3 (genes listed for only part of it)]
1. Pyruvate => (R)-2-Methylmalate. Reaction R07399. No gene is listed for this step.
2. (R)-2-Methylmalate => 2-Methylmaleate. (R)-2-Methylmalate <=> 2-Methylmaleate + H2O (R03896, EC 4.2.1.35). Catalysed by 3-isopropylmalate/(R)-2-methylmalate dehydratase large subunit: PSAB_15590; 3-isopropylmalate/(R)-2-methylmalate dehydratase small subunit: PSAB_15585.
3. 2-Methylmaleate => D-erythro-3-Methylmalate. 2-Methylmaleate + H2O <=> D-erythro-3-Methylmalate (R03898, EC 4.2.1.35). Catalysed by 3-isopropylmalate/(R)-2-methylmalate dehydratase large subunit: PSAB_15590; 3-isopropylmalate/(R)-2-methylmalate dehydratase small subunit: PSAB_15585.
4. D-erythro-3-Methylmalate => 2-Oxobutanoate. 2-Oxobutanoate + CO2 + NADH + H+ <=> D-erythro-3-Methylmalate + NAD+ (R00994, EC 1.1.1.85). Catalysed by 3-isopropylmalate dehydrogenase: PSAB_06665.

[Further reactions]
  L-Threonine => 2-Oxobutanoate. L-Threonine <=> 2-Oxobutanoate + Ammonia (R00996, EC 4.3.1.19). Catalysed by threonine dehydratase: PSAB_03125.
  3-Methyl-2-oxobutanoic acid => L-Valine. L-Valine + H2O + NAD+ <=> 3-Methyl-2-oxobutanoic acid + Ammonia + NADH + H+ (R01434, EC 1.4.1.9). Catalysed by leucine dehydrogenase: PSAB_04665, PSAB_13610.
  (S)-3-Methyl-2-oxopentanoic acid => L-Isoleucine. L-Isoleucine + NAD+ + H2O <=> (S)-3-Methyl-2-oxopentanoic acid + Ammonia + NADH + H+ (R02196, EC 1.4.1.9). Catalysed by leucine dehydrogenase: PSAB_04665, PSAB_13610.
  L-Leucine <=> 4-Methyl-2-oxopentanoate. L-Leucine + H2O + NAD+ <=> 4-Methyl-2-oxopentanoate + Ammonia + NADH + H+ (R01088, EC 1.4.1.9). Catalysed by leucine dehydrogenase: PSAB_04665, PSAB_13610.
  L-Leucine <=> 4-Methyl-2-oxopentanoate. L-Leucine + 2-Oxoglutarate <=> 4-Methyl-2-oxopentanoate + L-Glutamate (R01090, EC 2.6.1.42). Catalysed by branched-chain amino acid aminotransferase: PSAB_18230.

This pathway is Valine, leucine and isoleucine biosynthesis - Paenibacillus sabinae.
KEGG pathway psab00290
Class: Metabolism > Amino acid metabolism

[Modules complete in this genome]
  Valine/isoleucine biosynthesis, pyruvate => valine / 2-oxobutanoate => isoleucine (M00019)
  Isoleucine biosynthesis, threonine => 2-oxobutanoate => isoleucine (M00570)
  Leucine biosynthesis, 2-oxoisovalerate => 2-oxoisocaproate (M00432)
